Glycolysis in Euhalothece natronophila Z-M001

Class: Carbohydrate degradation. Proteins placed by automatic annotation (unreviewed entries).

Sub-pathway: D-glyceraldehyde 3-phosphate and glycerone phosphate from D-glucose
Step 2 of 4: glucose-6-phosphate isomerase (EC 5.3.1.9). Genes: pgi (FRE64_01640, A0A5B8NIH9)
  alpha-D-glucose 6-phosphate = beta-D-fructose 6-phosphate [RHEA:11816]
Step 3 of 4: 6-phosphofructokinase (EC 2.7.1.11). Genes: pfkA (FRE64_16285, A0A5B8NPX8)
  beta-D-fructose 6-phosphate + ATP = beta-D-fructose 1,6-bisphosphate + ADP + H(+) [RHEA:16109]
Step 4 of 4: fructose-bisphosphate aldolase (EC 4.1.2.13). Genes: FRE64_05335 (A0A5B8NLJ4)
  beta-D-fructose 1,6-bisphosphate = D-glyceraldehyde 3-phosphate + dihydroxyacetone phosphate [RHEA:14729]

Sub-pathway: D-glyceraldehyde 3-phosphate from glycerone phosphate
Step 1 of 1: triose-phosphate isomerase (EC 5.3.1.1). Genes: tpiA (FRE64_08425, A0A5B8NLN8)
  D-glyceraldehyde 3-phosphate = dihydroxyacetone phosphate [RHEA:18585]

Sub-pathway: pyruvate from D-glyceraldehyde 3-phosphate
Step 2 of 5: phosphoglycerate kinase (EC 2.7.2.3). Genes: pgk (FRE64_13550, A0A5B8NRL5)
  (2R)-3-phosphoglycerate + ATP = (2R)-3-phospho-glyceroyl phosphate + ADP [RHEA:14801]
Step 3 of 5: phosphoglycerate mutase (2,3-diphosphoglycerate-dependent) (EC 5.4.2.11); phosphoglycerate mutase (2,3-diphosphoglycerate-independent) (EC 5.4.2.12). Genes: gpmI (FRE64_09365, A0A5B8NMI3)
  (2R)-2-phosphoglycerate = (2R)-3-phosphoglycerate [RHEA:15901]
Step 4 of 5: phosphopyruvate hydratase (EC 4.2.1.11). Genes: eno (FRE64_09730, A0A5B8NLM4)
  (2R)-2-phosphoglycerate = phosphoenolpyruvate + H2O [RHEA:10164]
Step 5 of 5: pyruvate kinase (EC 2.7.1.40). Genes: pyk (FRE64_12190, A0A5B8NNL1), pyk (FRE64_15250, A0A5B8NRP1)
  pyruvate + ATP = phosphoenolpyruvate + ADP + H(+) [RHEA:18157]
